Organism: Saccharopolyspora elongata. Proteins placed by automatic annotation (unreviewed entries).

Member: glycine hydroxymethyltransferase (EC 2.1.2.1). Genes: glyA (E1288_43425, A0A4R4XW62)
  (6R)-5,10-methylene-5,6,7,8-tetrahydrofolate + glycine + H2O = (6S)-5,6,7,8-tetrahydrofolate + L-serine [RHEA:15481]
Member: methylenetetrahydrofolate reductase (NADH) (EC 1.5.1.54); methylenetetrahydrofolate reductase [NAD(P)H] (EC 1.5.1.20). Genes: E1288_18635 (A0A4R4YZ32), E1288_09410 (A0A4R4Z5G8), E1288_08005 (A0A4R4Z6Q9)
  (6S)-5-methyl-5,6,7,8-tetrahydrofolate + NAD(+) = (6R)-5,10-methylene-5,6,7,8-tetrahydrofolate + NADH + H(+) [RHEA:19821]
Member: formate--tetrahydrofolate ligase (EC 6.3.4.3). Genes: fhs (E1288_09405, A0A4R4Z834)
  (6S)-5,6,7,8-tetrahydrofolate + formate + ATP = (6R)-10-formyltetrahydrofolate + ADP + phosphate [RHEA:20221]
Member: methenyltetrahydrofolate cyclohydrolase (EC 3.5.4.9); methylenetetrahydrofolate dehydrogenase (NADP(+)) (EC 1.5.1.5). Genes: folD (E1288_17510, A0A4R4YXW7), folD (E1288_08240, A0A4R4Z6U6)
  (6R)-5,10-methenyltetrahydrofolate + H2O = (6R)-10-formyltetrahydrofolate + H(+) [RHEA:23700]
  (6R)-5,10-methylene-5,6,7,8-tetrahydrofolate + NADP(+) = (6R)-5,10-methenyltetrahydrofolate + NADPH [RHEA:22812]

Pathway: tetrahydrofolate interconversion (one-carbon metabolism) in Saccharopolyspora elongata.
